AMP biosynthesis via salvage pathway in Streptomyces griseoaurantiacus

Class: Purine metabolism. Proteins placed by automatic annotation (unreviewed entries).

Sub-pathway: AMP from adenine
Step 1 of 1: adenine phosphoribosyltransferase (EC 2.4.2.7). Genes: apt (OHN36_27125, A0A1G7HR44)
  AMP + diphosphate = 5-phospho-alpha-D-ribose 1-diphosphate + adenine [RHEA:16609]
